A KEGG organism pathway
Organism: Hymenobacter sublimis (Prokaryotes > Bacteria > Bacteroidota > Hymenobacter)
Genes are placed on KEGG's reference pathway by orthology. The organism may not use every step.
Only part of this genome's gene assignments is listed here.

## Genes
MWH26_08170: polyribonucleotide nucleotidyltransferase [K00962; EC 2.7.7.8]
ruvC (MWH26_05570): crossover junction endodeoxyribonuclease RuvC [K01159; EC 3.1.21.10]
dnaB (MWH26_10245): replicative DNA helicase [K02314; EC 5.6.2.3]
MWH26_19850: DnaB-like helicase C-terminal domain-containing protein [K02314; EC 5.6.2.3]
dnaG (MWH26_07590): DNA primase [K02316; EC 2.7.7.101]
polA (MWH26_00030): DNA polymerase I [K02335; EC 2.7.7.7]
dnaE (MWH26_13775): DNA polymerase III subunit alpha [K02337; EC 2.7.7.7]
dnaN (MWH26_06045): DNA polymerase III subunit beta [K02338; EC 2.7.7.7]
holA (MWH26_08295): DNA polymerase III subunit delta [K02340; EC 2.7.7.7]
MWH26_14180: DNA polymerase III subunit delta [K02341; EC 2.7.7.7]
MWH26_00040: hypothetical protein [K02342; EC 2.7.7.7]
MWH26_08075: GIY-YIG nuclease family protein [K02342; EC 2.7.7.7]
MWH26_10960: 3'-5' exonuclease [K02342; EC 2.7.7.7]
MWH26_19685: DNA polymerase III [K02342; EC 2.7.7.7]
dnaX (MWH26_01825): DNA polymerase III subunit gamma/tau [K02343; EC 2.7.7.7]
MWH26_00770: single-stranded DNA-binding protein [K03111]
MWH26_05120: DNA topoisomerase 3 [K03169; EC 5.6.2.1]
sbcD (MWH26_03955): DNA repair protein SbcD/Mre11 [K03547]
ruvA (MWH26_15745): Holliday junction branch migration protein RuvA [K03550]
ruvB (MWH26_14285): Holliday junction branch migration DNA helicase RuvB [K03551; EC 5.6.2.4]
recA (MWH26_14415): recombination protein RecA [K03553]
recO (MWH26_01300): DNA repair protein RecO (recombination protein O) [K03584]
recN (MWH26_03015): DNA repair protein RecN (Recombination protein N) [K03631]
MWH26_04510: RecQ family ATP-dependent DNA helicase [K03654; EC 5.6.2.4]
recQ (MWH26_09880): DNA helicase RecQ [K03654; EC 5.6.2.4]
recQ (MWH26_14090): DNA helicase RecQ [K03654; EC 5.6.2.4]
recG (MWH26_00760): ATP-dependent DNA helicase RecG [K03655; EC 5.6.2.4]
MWH26_03875: AAA family ATPase [K03657; EC 5.6.2.4]
MWH26_06790: UvrD-helicase domain-containing protein [K03657; EC 5.6.2.4]
priA (MWH26_13010): primosomal protein N' [K04066; EC 5.6.2.4]
recR (MWH26_03615): recombination protein RecR [K06187]
recJ (MWH26_18210): single-stranded-DNA-specific exonuclease [K07462; EC 3.1.-.-]

This pathway is Homologous recombination - Hymenobacter sublimis.
KEGG pathway hsb03440
Class: Genetic Information Processing > Replication and repair
